Organism: Vagococcus fluvialis. Proteins placed by automatic annotation (unreviewed entries).

Sub-pathway: D-ribose 5-phosphate from D-ribulose 5-phosphate (non-oxidative stage)
Step 1 of 1: ribose-5-phosphate isomerase (EC 5.3.1.6). Genes: rpiA (CBF32_04885, A0A369AYF9)
  aldehydo-D-ribose 5-phosphate = D-ribulose 5-phosphate [RHEA:14657]

Sub-pathway: D-ribulose 5-phosphate from D-glucose 6-phosphate (oxidative stage)
Step 1 of 3: glucose-6-phosphate dehydrogenase (NADP(+)) (EC 1.1.1.49); glucose-6-phosphate dehydrogenase [NAD(P)(+)] (EC 1.1.1.363). Genes: zwf (CBF32_06980, A0A369AWJ3)
  D-glucose 6-phosphate + NADP(+) = 6-phospho-D-glucono-1,5-lactone + NADPH + H(+) [RHEA:15841]
Step 3 of 3: phosphogluconate dehydrogenase (NADP(+)-dependent, decarboxylating) (EC 1.1.1.44). Genes: CBF32_02280 (A0A369B2X6)
  6-phospho-D-gluconate + NADP(+) = D-ribulose 5-phosphate + CO2 + NADPH [RHEA:10116]

Pathway: pentose phosphate pathway (carbohydrate degradation) in Vagococcus fluvialis.
